Organism: Fusarium venenatum. Proteins placed by automatic annotation (unreviewed entries).

Sub-pathway: D-glyceraldehyde 3-phosphate and glycerone phosphate from D-glucose
Step 1 of 4: hexokinase (EC 2.7.1.1). Genes: A0A2L2SV92, A0A2L2TSP1
  a D-hexose + ATP = a D-hexose 6-phosphate + ADP + H(+) [RHEA:22740]
  D-fructose + ATP = D-fructose 6-phosphate + ADP + H(+) [RHEA:16125]
Step 2 of 4: glucose-6-phosphate isomerase (EC 5.3.1.9). Genes: pgi (A0A2L2TEC9)
  alpha-D-glucose 6-phosphate = beta-D-fructose 6-phosphate [RHEA:11816]
Step 3 of 4: 6-phosphofructokinase (EC 2.7.1.11). Genes: A0A2L2T5H8
  beta-D-fructose 6-phosphate + ATP = beta-D-fructose 1,6-bisphosphate + ADP + H(+) [RHEA:16109]
Step 4 of 4: fructose-bisphosphate aldolase (EC 4.1.2.13). Genes: A0A2L2SUL4, A0A2L2T777
  beta-D-fructose 1,6-bisphosphate = D-glyceraldehyde 3-phosphate + dihydroxyacetone phosphate [RHEA:14729]

Sub-pathway: D-glyceraldehyde 3-phosphate from glycerone phosphate
Step 1 of 1: triose-phosphate isomerase (EC 5.3.1.1). Genes: A0A2L2T4G0
  D-glyceraldehyde 3-phosphate = dihydroxyacetone phosphate [RHEA:18585]

Sub-pathway: pyruvate from D-glyceraldehyde 3-phosphate
Step 1 of 5: glyceraldehyde-3-phosphate dehydrogenase (phosphorylating) (EC 1.2.1.12); glyceraldehyde-3-phosphate dehydrogenase (NAD(P)(+)) (phosphorylating) (EC 1.2.1.59). Genes: A0A2L2TTN2
  D-glyceraldehyde 3-phosphate + phosphate + NAD(+) = (2R)-3-phospho-glyceroyl phosphate + NADH + H(+) [RHEA:10300]
Step 3 of 5: phosphoglycerate mutase (2,3-diphosphoglycerate-dependent) (EC 5.4.2.11); phosphoglycerate mutase (2,3-diphosphoglycerate-independent) (EC 5.4.2.12). Genes: A0A2L2TMP0
  (2R)-2-phosphoglycerate = (2R)-3-phosphoglycerate [RHEA:15901]
Step 4 of 5: phosphopyruvate hydratase (EC 4.2.1.11). Genes: A0A2L2T5M4
  (2R)-2-phosphoglycerate = phosphoenolpyruvate + H2O [RHEA:10164]
Step 5 of 5: pyruvate kinase (EC 2.7.1.40). Genes: A0A2L2SPC6
  pyruvate + ATP = phosphoenolpyruvate + ADP + H(+) [RHEA:18157]

Not placed at a step:
Other members. Genes: A0A2L2SPV9, A0A2L2STF0, A0A2L2T288, A0A2L2TNQ8

Pathway: glycolysis (carbohydrate degradation) in Fusarium venenatum.
